Atp1a1
Organism: Rattus norvegicus (translated from human by orthology)
Modification: phosphorylation
Evidence: text mining, prediction, high-throughput screens or automatic expansion of pathway diagrams; not curated as such by hand; the effect may be indirect

Proteins and sites reported downstream:
Src: Tyr419 [REACH; PMID 31114755]